Biosynthesis of various plant secondary metabolites - Leminorella richardii
KEGG pathway lri00999
Organism: Leminorella richardii (Prokaryotes > Bacteria > Enterobacteria > Leminorella)
Projected from a reference pathway through KEGG orthologs, so not all of it need apply to this organism.
Class: Metabolism > Biosynthesis of other secondary metabolites

Reactions
* L-Methionine => S-Adenosyl-L-methionine. Orthophosphate + Diphosphate + S-Adenosyl-L-methionine <=> ATP + L-Methionine + H2O (R00177, EC 2.5.1.6). Catalysed by S-adenosylmethionine synthetase: metK (NCTC12151_00528).
* 3-Dehydroshikimate => 3,5-Dehydroshikimate. 3-Dehydroshikimate + NADP+ <=> 3,5-Dehydroshikimate + NADPH + H+ (R12885, EC 1.1.1.25). Catalysed by shikimate dehydrogenase: aroE (NCTC12151_00397).
